Phosphatidylethanolamine biosynthesis in Hufsiella arboris

Class: Phospholipid metabolism. Proteins placed by automatic annotation (unreviewed entries).

Sub-pathway: phosphatidylethanolamine from CDP-diacylglycerol
Step 2 of 2: phosphatidylserine decarboxylase (EC 4.1.1.65). Genes: psd (GS399_02560, A0A7K1Y5I0)
  a 1,2-diacyl-sn-glycero-3-phospho-L-serine + H(+) = a 1,2-diacyl-sn-glycero-3-phosphoethanolamine + CO2 [RHEA:20828]
